Tetrahydrofolate biosynthesis in Endozoicomonas montiporae

Class: Cofactor biosynthesis. Proteins placed by automatic annotation (unreviewed entries).

Sub-pathway: 2-amino-4-hydroxy-6-hydroxymethyl-7,8-dihydropteridine diphosphate from 7,8-dihydroneopterin triphosphate
Step 3 of 4: dihydroneopterin aldolase (EC 4.1.2.25). Genes: GZ77_20825 (A0A081N363)
  7,8-dihydroneopterin = 6-hydroxymethyl-7,8-dihydropterin + glycolaldehyde [RHEA:10540]

Sub-pathway: 7,8-dihydrofolate from 2-amino-4-hydroxy-6-hydroxymethyl-7,8-dihydropteridine diphosphate and 4-aminobenzoate
Step 2 of 2: tetrahydrofolate synthase (EC 6.3.2.17); dihydrofolate synthase (EC 6.3.2.12). Genes: GZ77_02240 (A0A081NAK6)
  (6S)-5,6,7,8-tetrahydrofolyl-(gamma-L-Glu)(n) + L-glutamate + ATP = (6S)-5,6,7,8-tetrahydrofolyl-(gamma-L-Glu)(n+1) + ADP + phosphate + H(+) [RHEA:10580]
  7,8-dihydropteroate + L-glutamate + ATP = 7,8-dihydrofolate + ADP + phosphate + H(+) [RHEA:23584]
  (6R)-5,10-methylenetetrahydrofolyl-(gamma-L-Glu)(n) + L-glutamate + ATP = (6R)-5,10-methylenetetrahydrofolyl-(gamma-L-Glu)(n+1) + ADP + phosphate + H(+) [RHEA:51912]
  10-formyltetrahydrofolyl-(gamma-L-Glu)(n) + L-glutamate + ATP = 10-formyltetrahydrofolyl-(gamma-L-Glu)(n+1) + ADP + phosphate + H(+) [RHEA:51904]

Sub-pathway: 5,6,7,8-tetrahydrofolate from 7,8-dihydrofolate
Step 1 of 1: dihydrofolate reductase (EC 1.5.1.3). Genes: GZ77_18950 (A0A081N2B2)
  (6S)-5,6,7,8-tetrahydrofolate + NADP(+) = 7,8-dihydrofolate + NADPH + H(+) [RHEA:15009]

Not placed at a step:
Other members. Genes: GZ77_18285 (A0A081N1Z8), GZ77_20820 (A0A081N362)
